Regulon: SapurV1A.0014s0030 targets
Species: Salix purpurea
Database: PlantRegMap
Method: promoter motif matches that lie in conserved elements or pass the FunTFBS conservation filter

Targets with a functional binding site (FunTFBS) (3):
SapurV1A.0250s0130, SapurV1A.0120s0190, SapurV1A.0014s1080

Targets with a motif in a conserved element (38):
SapurV1A.0450s0040 SapurV1A.0061s0310 SapurV1A.0796s0090 SapurV1A.2228s0010 SapurV1A.0095s0330 SapurV1A.1176s0050 SapurV1A.1325s0040 SapurV1A.0709s0060 SapurV1A.0040s0290 SapurV1A.0446s0040 SapurV1A.0043s0830 SapurV1A.0039s0530 SapurV1A.0258s0040 SapurV1A.0456s0290 SapurV1A.2595s0020 SapurV1A.0049s0180 SapurV1A.0015s0890 SapurV1A.0514s0230 SapurV1A.0129s0290 SapurV1A.0846s0100 SapurV1A.0081s0190 SapurV1A.0245s0070 SapurV1A.0050s0390 SapurV1A.0272s0010 SapurV1A.0012s0580
SapurV1A.0766s0200 SapurV1A.0041s0710 SapurV1A.0245s0060 SapurV1A.0115s0240 SapurV1A.0733s0120 SapurV1A.0084s0330 SapurV1A.1176s0120 SapurV1A.2021s0010 SapurV1A.0304s0110 SapurV1A.0311s0230 SapurV1A.1244s0010 SapurV1A.0010s0850 SapurV1A.0203s0050
